Tetrahydrofolate interconversion in Streptomyces taklimakanensis

Class: One-carbon metabolism. Proteins placed by automatic annotation (unreviewed entries).

Member: glycine hydroxymethyltransferase (EC 2.1.2.1). Genes: glyA (F0L17_18685, A0A6G2BFR5), glyA (F0L17_21850, A0A6G2BHE6)
  (6R)-5,10-methylene-5,6,7,8-tetrahydrofolate + glycine + H2O = (6S)-5,6,7,8-tetrahydrofolate + L-serine [RHEA:15481]
Member: methylenetetrahydrofolate reductase (NADH) (EC 1.5.1.54); methylenetetrahydrofolate reductase [NAD(P)H] (EC 1.5.1.20). Genes: metF (F0L17_05830, A0A6G2B8S5)
  (6S)-5-methyl-5,6,7,8-tetrahydrofolate + NAD(+) = (6R)-5,10-methylene-5,6,7,8-tetrahydrofolate + NADH + H(+) [RHEA:19821]
Member: methenyltetrahydrofolate cyclohydrolase (EC 3.5.4.9); methylenetetrahydrofolate dehydrogenase (NADP(+)) (EC 1.5.1.5). Genes: folD (F0L17_16415, A0A6G2BEN6)
  (6R)-5,10-methenyltetrahydrofolate + H2O = (6R)-10-formyltetrahydrofolate + H(+) [RHEA:23700]
  (6R)-5,10-methylene-5,6,7,8-tetrahydrofolate + NADP(+) = (6R)-5,10-methenyltetrahydrofolate + NADPH [RHEA:22812]
